Amino acid metabolism > biosynthesis > aspartate family > aspartate-derived amino acids > methionine > S-methylmethionine cycle
Capsicum annuum, MapMan bin assignment (PLAZA 5.0)

Identifier: 4.1.2.2.6.3
Parent bin: Amino acid metabolism > biosynthesis > aspartate family > aspartate-derived amino acids > methionine
Child terms with annotated genes: Amino acid metabolism > biosynthesis > aspartate family > aspartate-derived amino acids > methionine > S-methylmethionine cycle > homocysteine S-methyltransferase (2); Amino acid metabolism > biosynthesis > aspartate family > aspartate-derived amino acids > methionine > S-methylmethionine cycle > methionine S-methyltransferase (1)

Amino acid metabolism > biosynthesis > aspartate family > aspartate-derived amino acids > methionine > S-methylmethionine cycle > homocysteine S-methyltransferase (2):
- CAN.G1402.5
- CAN.G1105.3

Amino acid metabolism > biosynthesis > aspartate family > aspartate-derived amino acids > methionine > S-methylmethionine cycle > methionine S-methyltransferase (1):
- CAN.G855.61
